A KEGG organism pathway
Organism: Vallitalea guaymasensis (Prokaryotes > Bacteria > Clostridia > Vallitalea)
Projected from a reference pathway through KEGG orthologs, so not all of it need apply to this organism.

## Reactions
1,2-Diacyl-sn-glycerol => Phosphatidate. ATP + 1,2-Diacyl-sn-glycerol <=> ADP + Phosphatidate (R02240, EC 2.7.1.107). Catalysed by diacylglycerol kinase (ATP): HYG85_15560.
sn-Glycerol 3-phosphate <=> Glycerone phosphate. sn-Glycerol 3-phosphate + NAD+ <=> Glycerone phosphate + NADH + H+ (R00842, EC 1.1.1.94). Catalysed by glycerol-3-phosphate dehydrogenase (NAD(P)+): HYG85_00020.
1-Acyl-sn-glycerol 3-phosphate => Phosphatidate. Phosphatidate + CoA <=> 1-Acyl-sn-glycerol 3-phosphate + Acyl-CoA (R02241, EC 2.3.1.51). Catalysed by 1-acyl-sn-glycerol-3-phosphate acyltransferase: HYG85_07365, HYG85_08875.
sn-Glycerol 3-phosphate <=> Glycerone phosphate. sn-Glycerol 3-phosphate + NADP+ <=> Glycerone phosphate + NADPH + H+ (R00844, EC 1.1.1.94). Catalysed by glycerol-3-phosphate dehydrogenase (NAD(P)+): HYG85_00020.
sn-Glycerol 3-phosphate <=> Glycerone phosphate. sn-Glycerol 3-phosphate + FAD <=> Glycerone phosphate + FADH2 (R00848, EC 1.1.5.3). Catalysed by glycerol-3-phosphate dehydrogenase: HYG85_01245, HYG85_17975.
sn-Glycerol 3-phosphate => 1-Acyl-sn-glycerol 3-phosphate. Acyl phosphate + sn-Glycerol 3-phosphate <=> 1-Acyl-sn-glycerol 3-phosphate + Orthophosphate (R12241, EC 2.3.1.275). Catalysed by acyl phosphate:glycerol-3-phosphate acyltransferase: plsY (HYG85_00025).

## Other genes on the map
HYG85_19425: zinc dependent phospholipase

This pathway is Glycerophospholipid metabolism - Vallitalea guaymasensis.
KEGG pathway vgu00564
Class: Metabolism > Lipid metabolism
